Organism: Desulfosudis oleivorans Hxd3, genome GCF_000018405.1 (Thermodesulfobacteriota); 9 of 9 orthologous groups of one pathway present.

- LpxA, Acyl-[acyl carrier protein]--UDP-N-acetylglucosamine O-acyltransferase (COG1043; EC 2.3.1.129): DOLE_RS06600 (WP_012174711.1, 250 aa), DOLE_RS14620 (WP_012176254.1, 256 aa)
- LpxC, UDP-3-O-acyl-N-acetylglucosamine deacetylase (COG0774; EC 3.5.1.108): DOLE_RS14070 (WP_012176150.1, 297 aa)
- LpxD, UDP-3-O-[3-hydroxymyristoyl] glucosamine N-acyltransferase (COG1044; EC 2.3.1.191): DOLE_RS09375 (WP_012175243.1, 224 aa), DOLE_RS14630 (WP_012176256.1, 340 aa)
- LpxB, Lipid A disaccharide synthetase (COG0763; EC 2.4.1.182): DOLE_RS14605 (WP_012176251.1, 389 aa)
- LpxK, Tetraacyldisaccharide-1-P 4'-kinase (Lipid A 4'-kinase) (COG1663; EC 2.7.1.130): DOLE_RS17255 (WP_012174853.1, 792 aa)
- KdsA, 3-deoxy-D-manno-octulosonic acid (KDO) 8-phosphate synthase (COG2877; EC 2.5.1.55): DOLE_RS02590 (WP_012173940.1, 279 aa)
- KdsB, CMP-2-keto-3-deoxyoctulosonic acid synthetase (COG1212; EC 2.7.7.38): DOLE_RS04980 (WP_012174396.1, 248 aa)
- KdtA, 3-deoxy-D-manno-octulosonic-acid transferase (COG1519; EC 2.4.99.12;EC 2.4.99.13): DOLE_RS09060 (WP_012175182.1, 438 aa), DOLE_RS17255 (WP_012174853.1, 792 aa)
- LpxP, Palmitoleoyl-ACP: Kdo2-lipid-IV acyltransferase (COG1560; EC 2.3.1.242): DOLE_RS07435 (WP_012174865.1, 303 aa)

Pathway or system: Lipid A biosynthesis.
